YL32 (AGStecher/OMM12-Resource): chlorpyrifos degradation
Organism: Enterocloster clostridioformis
3 reactions and 1 gene.

- H2O + DNTP <-> H+ + PNP + DETP in the cytosol. rxn03721 (EC 3.1.8.1), encoded by QQR01652_1. KEGG R05421; MetaNetX MNXR109569.
- H2O + Paraoxon <-> H+ + PNP + Diethylphosphoric acid in the cytosol. rxn03837 (EC 3.1.8.1), encoded by QQR01652_1. KEGG R05548; MetaNetX MNXR109675.
- H2O + Aryl dialkyl phosphate <-> H+ + Phenol + Dialkyl phosphate in the cytosol. rxn11584 (EC 3.1.8.1), encoded by QQR01652_1. KEGG R03979; MetaNetX MNXR108565.